Organism: Oryza sativa ssp. japonica
Source: MapMan bin assignment (PLAZA 5.0)

Genes assigned to this bin (1):
- LOC4341378 (protein NRT1/ PTR FAMILY 4.6)

MapMan bin: Phytohormone action > abscisic acid > transport > abscisic acid transporter (AIT)
Identifier: 11.1.4.1
Parent bin: Phytohormone action > abscisic acid > transport
